A KEGG organism pathway
Organism: Opitutaceae bacterium TAV5 (Prokaryotes > Bacteria > Verrucomicrobiota > unclassified Opitutaceae)
Projected from a reference pathway through KEGG orthologs, so not all of it need apply to this organism.

Genes
glyA (OPIT5_05445): serine hydroxymethyltransferase [K00600; EC 2.1.2.1]
OPIT5_05015: 5-methyltetrahydrofolate--homocysteine methyltransferase [K00548; EC 2.1.1.13]
OPIT5_05020: 5-methyltetrahydrofolate--homocysteine methyltransferase [K00548; EC 2.1.1.13]

This pathway is Folate transport and metabolism - Opitutaceae bacterium TAV5.
KEGG pathway obt04981
Class: Organismal Systems > Digestive system
